Gluconeogenesis in Propioniciclava flava

Class: Carbohydrate biosynthesis. Proteins placed by automatic annotation (unreviewed entries).

Member: phosphoenolpyruvate carboxykinase (GTP) (EC 4.1.1.32). Genes: pckG (C1706_13745, A0A4Q2EEX7)
  oxaloacetate + GTP = phosphoenolpyruvate + GDP + CO2 [RHEA:10388]
Member: glucose-6-phosphate isomerase (EC 5.3.1.9). Genes: pgi (C1706_11005, A0A4V1Q782)
  alpha-D-glucose 6-phosphate = beta-D-fructose 6-phosphate [RHEA:11816]
Member: triose-phosphate isomerase (EC 5.3.1.1). Genes: tpiA (C1706_07640, A0A4Q2EI81)
  D-glyceraldehyde 3-phosphate = dihydroxyacetone phosphate [RHEA:18585]
